Fatty acid biosynthesis - Kitasatospora purpeofusca
KEGG pathway kpur00061
Organism: Kitasatospora purpeofusca (Prokaryotes > Bacteria > Actinomycetota > Kitasatospora)
Genes are placed on KEGG's reference pathway by orthology. The organism may not use every step.
Only part of this genome's gene assignments is listed here.
Class: Metabolism > Lipid metabolism

Reactions
- Acetyl-[acyl-carrier protein] + Malonyl-[acyl-carrier protein] => Acetoacetyl-[acp]. Acetyl-[acyl-carrier protein] + Malonyl-[acyl-carrier protein] <=> Acetoacetyl-[acp] + CO2 + Acyl-carrier protein (R04355, EC 2.3.1.179). Catalysed by 3-oxoacyl-[acyl-carrier-protein] synthase II: ACFCLZ_34875.
- Acetoacetyl-[acp] <=> (3R)-3-Hydroxybutanoyl-[acyl-carrier protein]. (3R)-3-Hydroxybutanoyl-[acyl-carrier protein] + NADP+ <=> Acetoacetyl-[acp] + NADPH + H+ (R04533, EC 1.1.1.100). Catalysed by 3-oxoacyl-[acyl-carrier protein] reductase: ACFCLZ_27700, fabG (ACFCLZ_31375), ACFCLZ_34055.
- Butyryl-[acp] + Malonyl-[acyl-carrier protein] => 3-Oxohexanoyl-[acp]. Butyryl-[acp] + Malonyl-[acyl-carrier protein] <=> 3-Oxohexanoyl-[acp] + CO2 + Acyl-carrier protein (R04952, EC 2.3.1.179). Catalysed by 3-oxoacyl-[acyl-carrier-protein] synthase II: ACFCLZ_34875.
- 3-Oxohexanoyl-[acp] <=> (3R)-3-Hydroxyhexanoyl-[acyl-carrier protein]. (3R)-3-Hydroxyhexanoyl-[acyl-carrier protein] + NADP+ <=> 3-Oxohexanoyl-[acp] + NADPH + H+ (R04953, EC 1.1.1.100). Catalysed by 3-oxoacyl-[acyl-carrier protein] reductase: ACFCLZ_27700, fabG, ACFCLZ_34055.
- Hexanoyl-[acp] + Malonyl-[acyl-carrier protein] => 3-Oxooctanoyl-[acp]. Hexanoyl-[acp] + Malonyl-[acyl-carrier protein] <=> 3-Oxooctanoyl-[acp] + CO2 + Acyl-carrier protein (R04957, EC 2.3.1.179). Catalysed by 3-oxoacyl-[acyl-carrier-protein] synthase II: ACFCLZ_34875.
- 3-Oxooctanoyl-[acp] <=> (3R)-3-Hydroxyoctanoyl-[acyl-carrier protein]. (3R)-3-Hydroxyoctanoyl-[acyl-carrier protein] + NADP+ <=> 3-Oxooctanoyl-[acp] + NADPH + H+ (R04536, EC 1.1.1.100). Catalysed by 3-oxoacyl-[acyl-carrier protein] reductase: ACFCLZ_27700, fabG, ACFCLZ_34055.
- Octanoyl-[acp] + Malonyl-[acyl-carrier protein] => 3-Oxodecanoyl-[acp]. Octanoyl-[acp] + Malonyl-[acyl-carrier protein] <=> 3-Oxodecanoyl-[acp] + CO2 + Acyl-carrier protein (R04960, EC 2.3.1.179). Catalysed by 3-oxoacyl-[acyl-carrier-protein] synthase II: ACFCLZ_34875.
- 3-Oxodecanoyl-[acp] <=> (3R)-3-Hydroxydecanoyl-[acyl-carrier protein]. (3R)-3-Hydroxydecanoyl-[acyl-carrier protein] + NADP+ <=> 3-Oxodecanoyl-[acp] + NADPH (R04534, EC 1.1.1.100). Catalysed by 3-oxoacyl-[acyl-carrier protein] reductase: ACFCLZ_27700, fabG, ACFCLZ_34055.
- Decanoyl-[acp] + Malonyl-[acyl-carrier protein] => 3-Oxododecanoyl-[acp]. Decanoyl-[acp] + Malonyl-[acyl-carrier protein] <=> 3-Oxododecanoyl-[acp] + CO2 + Acyl-carrier protein (R04963, EC 2.3.1.179). Catalysed by 3-oxoacyl-[acyl-carrier-protein] synthase II: ACFCLZ_34875.
- 3-Oxododecanoyl-[acp] <=> (3R)-3-Hydroxydodecanoyl-[acyl-carrier protein]. (3R)-3-Hydroxydodecanoyl-[acyl-carrier protein] + NADP+ <=> 3-Oxododecanoyl-[acp] + NADPH + H+ (R04964, EC 1.1.1.100). Catalysed by 3-oxoacyl-[acyl-carrier protein] reductase: ACFCLZ_27700, fabG, ACFCLZ_34055.
- Dodecanoyl-[acyl-carrier protein] + Malonyl-[acyl-carrier protein] => 3-Oxotetradecanoyl-[acp]. Dodecanoyl-[acyl-carrier protein] + Malonyl-[acyl-carrier protein] <=> 3-Oxotetradecanoyl-[acp] + CO2 + Acyl-carrier protein (R04726, EC 2.3.1.179). Catalysed by 3-oxoacyl-[acyl-carrier-protein] synthase II: ACFCLZ_34875.
- 3-Oxotetradecanoyl-[acp] <=> (3R)-3-Hydroxytetradecanoyl-[acyl-carrier protein]. (3R)-3-Hydroxytetradecanoyl-[acyl-carrier protein] + NADP+ <=> 3-Oxotetradecanoyl-[acp] + NADPH + H+ (R04566, EC 1.1.1.100). Catalysed by 3-oxoacyl-[acyl-carrier protein] reductase: ACFCLZ_27700, fabG, ACFCLZ_34055.
- Tetradecanoyl-[acp] + Malonyl-[acyl-carrier protein] => 3-Oxohexadecanoyl-[acp]. Tetradecanoyl-[acp] + Malonyl-[acyl-carrier protein] <=> 3-Oxohexadecanoyl-[acp] + CO2 + Acyl-carrier protein (R04968, EC 2.3.1.179). Catalysed by 3-oxoacyl-[acyl-carrier-protein] synthase II: ACFCLZ_34875.
- 3-Oxohexadecanoyl-[acp] <=> (3R)-3-Hydroxypalmitoyl-[acyl-carrier protein]. (3R)-3-Hydroxypalmitoyl-[acyl-carrier protein] + NADP+ <=> 3-Oxohexadecanoyl-[acp] + NADPH + H+ (R04543, EC 1.1.1.100). Catalysed by 3-oxoacyl-[acyl-carrier protein] reductase: ACFCLZ_27700, fabG, ACFCLZ_34055.
- Hexadecanoic acid => Palmitoyl-CoA. ATP + Hexadecanoic acid + CoA <=> AMP + Palmitoyl-CoA + Diphosphate (R01280, EC 6.2.1.3). Catalysed by long-chain-fatty-acid---CoA ligase: ACFCLZ_11470.
- Acyl-[acyl-carrier protein] + Malonyl-[acyl-carrier protein] => 3-Oxoacyl-[acyl-carrier protein]. Acyl-[acyl-carrier protein] + Malonyl-[acyl-carrier protein] <=> 3-Oxoacyl-[acyl-carrier protein] + CO2 + Acyl-carrier protein (R02768, EC 2.3.1.179). Catalysed by 3-oxoacyl-[acyl-carrier-protein] synthase II: ACFCLZ_34875.
- 3-Oxoacyl-[acyl-carrier protein] <=> (3R)-3-Hydroxyacyl-[acyl-carrier protein]. (3R)-3-Hydroxyacyl-[acyl-carrier protein] + NADP+ <=> 3-Oxoacyl-[acyl-carrier protein] + NADPH + H+ (R02767, EC 1.1.1.100). Catalysed by 3-oxoacyl-[acyl-carrier protein] reductase: ACFCLZ_27700, fabG, ACFCLZ_34055.
- Hexadecanoyl-[acp] + Malonyl-[acyl-carrier protein] => 3-Oxostearoyl-[acp]. Hexadecanoyl-[acp] + Malonyl-[acyl-carrier protein] <=> 3-Oxostearoyl-[acp] + Acyl-carrier protein + CO2 (R07762, EC 2.3.1.179). Catalysed by 3-oxoacyl-[acyl-carrier-protein] synthase II: ACFCLZ_34875.
- 3-Oxostearoyl-[acp] <=> (3R)-3-Hydroxyoctadecanoyl-[acyl-carrier protein]. 3-Oxostearoyl-[acp] + NADPH + H+ <=> (3R)-3-Hydroxyoctadecanoyl-[acyl-carrier protein] + NADP+ (R07763, EC 1.1.1.100). Catalysed by 3-oxoacyl-[acyl-carrier protein] reductase: ACFCLZ_27700, fabG, ACFCLZ_34055.
- Long-chain fatty acid => Long-chain acyl-CoA. ATP + Long-chain fatty acid + CoA <=> AMP + Diphosphate + Long-chain acyl-CoA (R00390, EC 6.2.1.3). Catalysed by long-chain-fatty-acid---CoA ligase: ACFCLZ_11470.

Modules complete in this genome
- beta-Oxidation, acyl-CoA synthesis (M00086)
